One subsystem of AGORA2 Erwinia psidii IBSBF 435, a genome-scale metabolic model of Erwinia psidii IBSBF 435, version 2.01: 9 reactions and 9 genes.

1. glutamate racemase, EC 5.1.1.3
   D-Glutamate ⇌ L-glutamate  (cytosol)
   Genes: Erwinia_psidii_IBSBF_435__.RAST.CDS.1170 or Erwinia_psidii_IBSBF_435__.RAST.CDS.3813

2. 4-aminobutyrate transaminase, EC 2.6.1.19
   4-Aminobutanoate + 2-Oxoglutarate ⇌ L-glutamate + Succinic semialdehyde  (cytosol)
   Genes: Erwinia_psidii_IBSBF_435__.RAST.CDS.277 or Erwinia_psidii_IBSBF_435__.RAST.CDS.700

3. L-Alanine Transaminase, EC 2.6.1.2
   2-Oxoglutarate + L-alanine ⇌ L-glutamate + Pyruvate  (cytosol)

4. Glutamine Synthetase, EC 6.3.1.2
   ATP + L-glutamate + Ammonium → ADP + L-glutamine + H+ + phosphate  (cytosol)
   Genes: Erwinia_psidii_IBSBF_435__.RAST.CDS.2688

5. L-Glutamate:NADP+ oxidoreductase (transaminating), EC 1.4.1.13
   2 L-glutamate + NADP+ ⇌ 2-Oxoglutarate + L-glutamine + H+ + NADPH  (cytosol)
   Genes: Erwinia_psidii_IBSBF_435__.RAST.CDS.1061 and Erwinia_psidii_IBSBF_435__.RAST.CDS.1062

6. glutamate dehydrogenase (NADP), EC 1.4.1.4
   L-glutamate + H2O + NADP+ ⇌ 2-Oxoglutarate + H+ + NADPH + Ammonium  (cytosol)
   Genes: Erwinia_psidii_IBSBF_435__.RAST.CDS.186

7. glutamate dehydrogenase (NAD), EC 1.4.1.4
   L-glutamate + H2O + NAD+ → 2-Oxoglutarate + H+ + NADH + Ammonium  (cytosol)
   Genes: Erwinia_psidii_IBSBF_435__.RAST.CDS.186

8. 1-pyrroline-5-carboxylate dehydrogenase, EC 1.5.1.12
   1-Pyrroline-5-carboxylate + 2 H2O + NAD+ → L-glutamate + H+ + NADH  (cytosol)
   Genes: Erwinia_psidii_IBSBF_435__.RAST.CDS.3123

9. 1-pyrroline-5-carboxylate dehydrogenase, EC 1.5.1.12
   L-Glutamate 5-semialdehyde + H2O + NAD+ → L-glutamate + 2 H+ + NADH  (cytosol)
   Genes: Erwinia_psidii_IBSBF_435__.RAST.CDS.3123

Genes: Erwinia_psidii_IBSBF_435__.RAST.CDS.277, Erwinia_psidii_IBSBF_435__.RAST.CDS.700, Erwinia_psidii_IBSBF_435__.RAST.CDS.2688, Erwinia_psidii_IBSBF_435__.RAST.CDS.186, Erwinia_psidii_IBSBF_435__.RAST.CDS.1061, Erwinia_psidii_IBSBF_435__.RAST.CDS.1062, Erwinia_psidii_IBSBF_435__.RAST.CDS.1170, Erwinia_psidii_IBSBF_435__.RAST.CDS.3813, Erwinia_psidii_IBSBF_435__.RAST.CDS.3123

Subsystem: Glutamate metabolism